Tricarboxylic acid cycle in Plasmodium vinckei petteri

Class: Carbohydrate metabolism. Proteins placed by automatic annotation (unreviewed entries).

Sub-pathway: succinate from succinyl-CoA (ligase route)
Step 1 of 1: succinate--CoA ligase (ADP-forming) (EC 6.2.1.5). Genes: PVPCR_1001790 (W7AR43), PVPCR_0900730 (W7AVU2)
  succinate + ATP + CoA = succinyl-CoA + ADP + phosphate [RHEA:17661]

Sub-pathway: fumarate from succinate (eukaryal route)
Step 1 of 1: succinate dehydrogenase (EC 1.3.5.1). Genes: PVPCR_1403200 (W7ALJ9), PVPCR_0503330 (W7ASK6)
  a quinone + succinate = fumarate + a quinol [RHEA:40523]

Not placed at a step:
Other members. Genes: PVPCR_1101660 (W7B5N7)
